Non-homologous end-joining - Caballeronia insecticola
KEGG pathway buo03450
Organism: Caballeronia insecticola (Prokaryotes > Bacteria > Betaproteobacteria > Caballeronia)
Projected from a reference pathway through KEGG orthologs, so not all of it need apply to this organism.
Class: Genetic Information Processing > Replication and repair

Nonhomologous end joining (NHEJ) eliminates DNA double-strand breaks (DSBs) by direct ligation. NHEJ involves binding of the KU heterodimer to double-stranded DNA ends, recruitment of DNA-PKcs (MRX complex in yeast), processing of ends, and recruitment of the DNA ligase IV (LIG4)-XRCC4 complex, which brings about ligation. A recent study shows that bacteria accomplish NHEJ using just two proteins (Ku and DNA ligase), whereas eukaryotes require many factors. NHEJ repairs DSBs at all stages of the cell cycle, bringing about the ligation of two DNA DSBs without the need for sequence homology, and so is error-prone.

## Genes
- BRPE64_ACDS15540: probable DNA repair protein BC1003_1568 [K10979]
- BRPE64_ACDS15530: DNA ligase
